Glycerophospholipid metabolism in Pseudoalteromonas caenipelagi

Class: Membrane lipid metabolism. Proteins placed by automatic annotation (unreviewed entries).

Member: glycerol-3-phosphate dehydrogenase [NAD(P)(+)] (EC 1.1.1.94); glycerol-3-phosphate dehydrogenase (NAD(+)) (EC 1.1.1.8). Genes: gpsA (HG263_13860, A0A849VEA6)
  sn-glycerol 3-phosphate + NAD(+) = dihydroxyacetone phosphate + NADH + H(+) [RHEA:11092]
  sn-glycerol 3-phosphate + NADP(+) = dihydroxyacetone phosphate + NADPH + H(+) [RHEA:11096]
